Target: Nkpd1
Organism: Rattus norvegicus (translated from human by orthology)
Evidence: text mining, prediction, high-throughput screens or automatic expansion of pathway diagrams; not curated as such by hand
Identifier: D3ZR21

Text-mined or predicted regulation:
- Transcription factors without a cited paper, each regulates transcription of Nkpd1: Egr1, Esr1, Fos, Hnf4a, Tfap2c [PAZAR, DoRothEA confidence D]; Foxp2, Snai2 [ReMap, DoRothEA confidence D]; Nr3c1 [ENCODE-proximal]